Organism: Tolypocladium capitatum. Proteins placed by automatic annotation (unreviewed entries).

Sub-pathway: malonyl-CoA from acetyl-CoA
Step 1 of 1: biotin carboxylase (EC 6.3.4.14); acetyl-CoA carboxylase (EC 6.4.1.2). Genes: TCAP_02318 (A0A2K3QJP6)
  N(6)-biotinyl-L-lysyl-[protein] + hydrogencarbonate + ATP = N(6)-carboxybiotinyl-L-lysyl-[protein] + ADP + phosphate + H(+) [RHEA:13501]
  hydrogencarbonate + acetyl-CoA + ATP = malonyl-CoA + ADP + phosphate + H(+) [RHEA:11308]

Pathway: malonyl-CoA biosynthesis (lipid metabolism) in Tolypocladium capitatum.
